Pathway: Butanoate metabolism - Arthrobacter sp. PAMC25564
KEGG pathway artp00650
Organism: Arthrobacter sp. PAMC25564 (Prokaryotes > Bacteria > Actinomycetota > Arthrobacter)
Derived from the reference map by orthology, which does not show that the pathway is active here.
Class: Metabolism > Carbohydrate metabolism

[GABA (gamma-Aminobutyrate) shunt (module M00027, complete in this genome)]
1) L-Glutamate => 4-Aminobutanoate. L-Glutamate <=> 4-Aminobutanoate + CO2 (R00261, EC 4.1.1.15). Catalysed by glutamate decarboxylase: E5206_13560.
2) 4-Aminobutanoate <=> Succinate semialdehyde. 4-Aminobutanoate + 2-Oxoglutarate <=> Succinate semialdehyde + L-Glutamate (R01648, EC 2.6.1.19). Catalysed by 4-aminobutyrate aminotransferase / (S)-3-amino-2-methylpropionate transaminase / 5-aminovalerate transaminase: gabT (E5206_06460), gabT (E5206_12410).
3) Succinate semialdehyde => Succinate. Succinate semialdehyde + NAD+ + H2O <=> Succinate + NADH + H+ (R00713, EC 1.2.1.16). Catalysed by succinate-semialdehyde dehydrogenase / glutarate-semialdehyde dehydrogenase: E5206_14670, E5206_17285. Alternatively: Succinate semialdehyde + NADP+ + H2O <=> Succinate + NADPH + H+ (R00714, EC 1.2.1.16, 1.2.1.79). Catalysed by succinate-semialdehyde dehydrogenase / glutarate-semialdehyde dehydrogenase: E5206_14670, E5206_17285.

[Further reactions]
- Acetyl-CoA <=> Acetoacetyl-CoA. 2 Acetyl-CoA <=> CoA + Acetoacetyl-CoA (R00238, EC 2.3.1.9). Catalysed by acetyl-CoA C-acetyltransferase: E5206_01150, E5206_04655, E5206_07000, E5206_12810, E5206_12985, E5206_17495.
- Acetoacetate <=> (R)-3-Hydroxybutanoate. (R)-3-Hydroxybutanoate + NAD+ <=> Acetoacetate + NADH + H+ (R01361, EC 1.1.1.30). Catalysed by 3-hydroxybutyrate dehydrogenase: E5206_01520.
- Acetoacetate <=> Acetoacetyl-CoA. Succinyl-CoA + Acetoacetate <=> Succinate + Acetoacetyl-CoA (R00410, EC 2.8.3.5). Catalysed by 3-oxoacid CoA-transferase subunit A: E5206_01140, E5206_16550; 3-oxoacid CoA-transferase subunit B: E5206_01145, E5206_16545.
- Acetoacetate => Acetoacetyl-CoA. ATP + Acetoacetate + CoA <=> AMP + Diphosphate + Acetoacetyl-CoA (R01357, EC 6.2.1.16). Catalysed by acetoacetyl-CoA synthetase: E5206_04635, E5206_12240.
- Propan-2-ol <=> Acetone. Propan-2-ol + NAD+ <=> Acetone + NADH + H+ (R10703, EC 1.1.1.-). Catalysed by alcohol dehydrogenase: E5206_03995.
- Succinate <=> Fumarate. Quinone + Succinate <=> Hydroquinone + Fumarate (R02164, EC 1.3.5.1). Catalysed by succinate dehydrogenase flavoprotein subunit: E5206_17650; succinate dehydrogenase iron-sulfur subunit: E5206_14325, E5206_17655; succinate dehydrogenase cytochrome b subunit: sdhC (E5206_14330), sdhC (E5206_17640); succinate dehydrogenase membrane anchor subunit: E5206_17645.
- Pyruvate => (S)-2-Acetolactate. (S)-2-Acetolactate + CO2 <=> 2 Pyruvate (R00226, EC 2.2.1.6). Catalysed by acetolactate synthase I/II/III large subunit: E5206_09630, E5206_18505; acetolactate synthase I/III small subunit: ilvN (E5206_09635).
- (R)-Acetoin <=> (R,R)-Butane-2,3-diol. (R,R)-Butane-2,3-diol + NAD+ <=> (R)-Acetoin + NADH + H+ (R02946, EC 1.1.1.4). Catalysed by (R,R)-butanediol dehydrogenase / meso-butanediol dehydrogenase / diacetyl reductase: E5206_14775, E5206_17940; meso-butanediol dehydrogenase / (S,S)-butanediol dehydrogenase / diacetyl reductase: E5206_14755.
- Diacetyl => (R)-Acetoin. (R)-Acetoin + NAD+ <=> Diacetyl + NADH + H+ (R02855, EC 1.1.1.303). Catalysed by (R,R)-butanediol dehydrogenase / meso-butanediol dehydrogenase / diacetyl reductase: E5206_14775, E5206_17940; meso-butanediol dehydrogenase / (S,S)-butanediol dehydrogenase / diacetyl reductase: E5206_14755.
- Diacetyl => (S)-Acetoin. Diacetyl + NADH + H+ <=> (S)-Acetoin + NAD+ (R09078, EC 1.1.1.304). Catalysed by meso-butanediol dehydrogenase / (S,S)-butanediol dehydrogenase / diacetyl reductase: E5206_14755.
- (S)-Acetoin <=> (S,S)-Butane-2,3-diol. (S,S)-Butane-2,3-diol + NAD+ <=> (S)-Acetoin + NADH + H+ (R03707, EC 1.1.1.76). Catalysed by meso-butanediol dehydrogenase / (S,S)-butanediol dehydrogenase / diacetyl reductase: E5206_14755.
- Butanal => Butanoyl-CoA. Butanal + CoA + NAD+ <=> Butanoyl-CoA + NADH + H+ (R01172, EC 1.2.1.10). Catalysed by acetaldehyde dehydrogenase: E5206_04520, E5206_14570.
- Crotonoyl-CoA <=> (S)-3-Hydroxybutanoyl-CoA. (S)-3-Hydroxybutanoyl-CoA <=> Crotonoyl-CoA + H2O (R03026, EC 4.2.1.150, 4.2.1.17). Catalysed by enoyl-CoA hydratase: E5206_01255; short-chain-enoyl-CoA hydratase: E5206_05905, E5206_14675.
- (S)-3-Hydroxybutanoyl-CoA <=> Acetoacetyl-CoA. (S)-3-Hydroxybutanoyl-CoA + NADP+ <=> Acetoacetyl-CoA + NADPH + H+ (R01976, EC 1.1.1.157). Catalysed by 3-hydroxybutyryl-CoA dehydrogenase: E5206_01185, E5206_05910, E5206_14680.
- meso-2,3-Butanediol <=> (S)-Acetoin. meso-2,3-Butanediol + NAD+ <=> (S)-Acetoin + NADH + H+ (R10504, EC 1.1.1.-). Catalysed by (R,R)-butanediol dehydrogenase / meso-butanediol dehydrogenase / diacetyl reductase: E5206_14775, E5206_17940.
- meso-2,3-Butanediol <=> (R)-Acetoin. meso-2,3-Butanediol + NAD+ <=> (R)-Acetoin + NADH + H+ (R10505, EC 1.1.1.-). Catalysed by meso-butanediol dehydrogenase / (S,S)-butanediol dehydrogenase / diacetyl reductase: E5206_14755.

[Modules complete in this genome]
- GABA (gamma-Aminobutyrate) shunt (M00027)
